Corynebacterium-Pseudopelargi (paromita98/RECONSTRUCTION-OF-GENOME-SCALE-METABOLIC-MODEL): PWY-8017-2
Organism: Corynebacterium pseudopelargi
12 reactions.

- 2-Oxoglutarate + L-Tryptophan <-> L-Glutamate + Indolepyruvate in the cytosol. L-Tryptophan:2-oxoglutarate aminotransferase (EC 2.6.1.1, 2.6.1.57, 2.6.1.27), no gene assigned.
- 2-Oxoglutarate + 5-Hydroxy-L-tryptophan <-> L-Glutamate + 5-Hydroxyindolepyruvate in the cytosol. 5-Hydroxy-L-tryptophan:2-oxoglutarate aminotransferase (EC 2.6.1.1, 2.6.1.57, 2.6.1.27), no gene assigned.
- NAD + Indolelactate <-> H+ + NADH + Indolepyruvate in the cytosol. Indolelactate:NAD+ oxidoreductase (EC 1.1.1.110, 1.1.1.222), no gene assigned.
- NAD + PLCT <-> H+ + NADH + Phenylpyruvate in the cytosol. Phenyllactate:NAD+ oxidoreductase (EC 1.1.1.110, 1.1.1.222), no gene assigned.
- NADP + PLCT <-> H+ + NADPH + Phenylpyruvate in the cytosol. Phenyllactate:NADP+ oxidoreductase (EC 1.1.1.110, 1.1.1.222), no gene assigned.
- NAD + HPL <-> H+ + NADH + p-hydroxyphenylpyruvate in the cytosol. 4-hydroxyphenyllactate:NAD+ oxidoreductase (EC 1.1.1.110, 1.1.1.222), no gene assigned.
- NAD + (R)-3-(4-Hydroxyphenyl)lactate <-> H+ + NADH + p-hydroxyphenylpyruvate in the cytosol. (R)-3-(4-hydroxyphenyl)lactate:NAD+ 2-oxidoreductase (EC 1.1.1.110, 1.1.1.222), no gene assigned.
- NADP + HPL <-> H+ + NADPH + p-hydroxyphenylpyruvate in the cytosol. 4-Hydroxyphenyllactate:NADP+ oxidoreductase (EC 1.1.1.110, 1.1.1.222), no gene assigned.
- NADP + (R)-3-(4-Hydroxyphenyl)lactate <-> H+ + NADPH + p-hydroxyphenylpyruvate in the cytosol. (R)-3-(4-hydroxyphenyl)lactate:NADP+ 2-oxidoreductase (EC 1.1.1.110, 1.1.1.222), no gene assigned.
- H+ + PLCT + Cinnamoyl-CoA -> (E)-Cinnamate + (R)-Phenyllactyl-CoA in the cytosol. (E)-cinnamoyl-CoA:(R)-phenyllactate CoA-transferase (EC 2.8.3.17), no gene assigned.
- Indolelactate + (E)-3-(indol-3-yl)acryloyl-CoA <-> (R)-3-(indol-3-yl)lactoyl-CoA + (2E)-3-(1H-indol-3-yl)prop-2-enoate in the cytosol. 3-(aryl)acryloyl-CoA:(R)-3-(aryl)lactate CoA-transferase (EC 2.8.3.17), no gene assigned.
- (R)-3-(4-Hydroxyphenyl)lactate + 4-Coumaroyl-CoA <-> 4-Coumarate + (2R)-2-hydroxy-3-(4-hydroxyphenyl)propanoyl-CoA in the cytosol. 3-(aryl)acryloyl-CoA:(R)-3-(aryl)lactate CoA-transferase (EC 2.8.3.17), no gene assigned.